# Chromatin organisation > nucleosome remodeling > SWR1 chromatin remodeling complex > SWR1/NuA4-complexes shared module

Organism: Coffea canephora
Source: MapMan bin assignment (PLAZA 5.0)

Chromatin organisation > nucleosome remodeling > SWR1 chromatin remodeling complex > SWR1/NuA4-complexes shared module > component ARP4 (1):
Cc06_g15350

Chromatin organisation > nucleosome remodeling > SWR1 chromatin remodeling complex > SWR1/NuA4-complexes shared module > component YAF9 (2):
Cc02_g16780, Cc00_g26590

Chromatin organisation > nucleosome remodeling > SWR1 chromatin remodeling complex > SWR1/NuA4-complexes shared module > recruitment factor component SWC4 (1):
Cc01_g21680

Identifier: 12.4.4.7
Parent bin: Chromatin organisation > nucleosome remodeling > SWR1 chromatin remodeling complex
Child terms with annotated genes: Chromatin organisation > nucleosome remodeling > SWR1 chromatin remodeling complex > SWR1/NuA4-complexes shared module > component ARP4 (1); Chromatin organisation > nucleosome remodeling > SWR1 chromatin remodeling complex > SWR1/NuA4-complexes shared module > component YAF9 (2); Chromatin organisation > nucleosome remodeling > SWR1 chromatin remodeling complex > SWR1/NuA4-complexes shared module > recruitment factor component SWC4 (1)
